Exopolysaccharide biosynthesis - Andreesenella formicacetica
KEGG pathway cfm00543
Organism: Andreesenella formicacetica (Prokaryotes > Bacteria > Clostridia > Andreesenella)
Projected from a reference pathway through KEGG orthologs, so not all of it need apply to this organism.
Class: Metabolism > Glycan biosynthesis and metabolism

[Genes]
* BJL90_06510: undecaprenyl-phosphate alpha-N-acetylglucosaminyl 1-phosphate transferase [K02851; EC 2.7.8.33, 2.7.8.35]
* BJL90_15245: glycosyltransferase [K02851; EC 2.7.8.33, 2.7.8.35]
* BJL90_03940: serine O-acetyltransferase [K00640; EC 2.3.1.30]
